Organism: Fusarium odoratissimum. Proteins placed by automatic annotation (unreviewed entries).

Other members. Genes: FOC4_g10014079 (N1R7N5), FOC4_g10014333 (N1RGK1), FOC4_g10007723 (N1RIU4), FOC4_g10010716 (N1RPS9), FOC4_g10004934 (N1RSI2), FOC4_g10005674 (N1RTQ3), FOC4_g10003378 (N1RUT3), FOC4_g10009578 (N1RZ22), FOC4_g10001454 (N1RZ30), FOC4_g10003808 (N1RZA9), FOC4_g10009072 (N1S266), FOC4_g10005227 (N1S3K2), FOC4_g10009820 (N1S470), FOC4_g10010159 (N1S535), FOC4_g10001453 (N1S5P2), FOC4_g10009519 (N1S8P4)

Pathway: cellulose degradation (glycan metabolism) in Fusarium odoratissimum.
